One subsystem of EMBL GEMs Thermorudis peleae KI4, a genome-scale metabolic model of Thermorudis peleae KI4: 8 reactions and 8 genes.
The model file names no subsystems; reactions are grouped by the subsystem or pathway that their identifiers have in BiGG, VMH, KEGG or MetaCyc, so a group may be only a fragment of its pathway.

- Isocitrate → Glyoxylate + Succinate in the cytosol. Isocitrate lyase (EC 4.1.3.1), encoded by WP_051914731.1.
- Acetyl-CoA + Glyoxylate + H2O → Coenzyme A + H+ + L-Malate in the cytosol. Malate synthase (EC 2.3.3.9), encoded by WP_038040867.1 or WP_081886713.1.
- L-Malate + Nicotinamide adenine dinucleotide → CO2 + Nicotinamide adenine dinucleotide - reduced + Pyruvate in the cytosol. Malic enzyme (NAD) (EC 1.1.1.39), encoded by WP_081886736.1.
- L-Malate + Nicotinamide adenine dinucleotide phosphate → CO2 + Nicotinamide adenine dinucleotide phosphate - reduced + Pyruvate in the cytosol. Malic enzyme (NADP) (EC 1.1.1.40), encoded by WP_081886736.1.
- H2O + Diphosphate → H+ + 2 Phosphate in the cytosol. Inorganic diphosphatase (EC 3.6.1.1), encoded by WP_051914240.1 or WP_051914535.1.
- H2O + Inorganic triphosphate → H+ + Phosphate + Diphosphate in the cytosol. Inorganic triphosphatase (EC 3.6.1.25), encoded by WP_051914535.1.
- CO2 + H2O + Phosphoenolpyruvate → H+ + Oxaloacetate + Phosphate in the cytosol. Phosphoenolpyruvate carboxylase (EC 4.1.1.31), encoded by WP_038037378.1.
- ATP + Oxaloacetate → ADP + CO2 + Phosphoenolpyruvate in the cytosol. Phosphoenolpyruvate carboxykinase (EC 4.1.1.49), encoded by WP_038039815.1.

Subsystem: Anaplerotic Reactions